Organism: Chenopodium quinoa
Source: MapMan bin assignment (PLAZA 5.0)

Genes assigned to this bin (8):
- LOC110709571 (GDSL esterase/lipase At3g26430-like)
- LOC110709579 (GDSL esterase/lipase At3g26430-like)
- LOC110709565 (GDSL esterase/lipase At3g26430-like)
- LOC110712540 (GDSL esterase/lipase At3g26430-like)
- LOC110712500 (GDSL esterase/lipase At3g26430-like)
- LOC110712501 (GDSL esterase/lipase At3g26430-like)
- AUR62024251
- LOC110709557 (GDSL esterase/lipase At3g26430-like)

MapMan bin: Cell wall organisation > hemicellulose > xyloglucan > modification and degradation > alpha-L-fucosidase (FXG)
Identifier: 21.2.1.2.7
Parent bin: Cell wall organisation > hemicellulose > xyloglucan > modification and degradation
